Carbohydrate-active enzymes of one genome, by CAZy family (locus or protein name [GenBank protein]).
Glycoside Hydrolases (GH) in 58 proteins; GlycosylTransferases (GT) in 70 proteins; Carbohydrate Esterases (CE) in 4 proteins; Carbohydrate-Binding Modules (CBM) in 7 proteins

GH1
  J5274_00150 [QXZ78490.1]
GH2
  J5274_20555 [QXZ81280.1]
  J5274_13595 [QXZ77629.1]
  J5274_02650 [QXZ80119.1]
GH3
  J5274_23340 [QXZ80713.1]
  J5274_14180 (NagZ) [QXZ77737.1]
GH4
  J5274_26655 [QXZ81793.1]
  J5274_26680 [QXZ81797.1]
GH5
  J5274_04705 [QXZ79302.1]
GH8
  J5274_01290 [QXZ78696.1]
  J5274_05445 [QXZ79435.1]
GH13
  J5274_05470 (TreY) [QXZ79440.1]
  J5274_07400 [QXZ79797.1]
  J5274_25985 (TreS) [QXZ81958.1]
  J5274_23710 (TreS) [QXZ80780.1]
  J5274_11460 (AmyA) [QXZ77232.1]
  J5274_16240 [QXZ78113.1]
GH15
  J5274_14480 [QXZ77792.1]
GH16
  J5274_24060 [QXZ80834.1]
  J5274_05390 [QXZ79424.1]
GH19
  J5274_09500 (fragment) [QXZ76885.1]
GH23
  J5274_15180 [QXZ77919.1]
  J5274_09900 [QXZ76957.1]
  J5274_23900 [QXZ80811.1]
  J5274_27495 [QXZ82209.1]
  J5274_23880 [QXZ80807.1]
  J5274_24105 [QXZ80843.1]
  J5274_15150 [QXZ77913.1]
GH24
  J5274_06760 [QXZ79677.1]
GH25
  J5274_08235 [QXZ79947.1]
  J5274_18875 [QXZ80980.1]
  J5274_15200 [QXZ77923.1]
GH38
  J5274_23470 [QXZ80737.1]
GH43+CBM91
  J5274_13575 [QXZ77625.1]
GH51
  J5274_27280 [QXZ81908.1]
GH77
  J5274_12855 (MalQ) [QXZ77490.1]
GH102
  J5274_03470 [QXZ79093.1]
GH103
  J5274_17970 [QXZ78438.1]
  J5274_03255 [QXZ79055.1]
  J5274_15205 [QXZ77924.1]
  J5274_01020 [QXZ78645.1]
GH106
  J5274_23380 [QXZ80721.1]
GH127
  J5274_22220 [QXZ80531.1]
  J5274_08775 [QXZ80044.1]
GH144
  J5274_02535 [QXZ80117.1]
GHnc
  J5274_26300 [QXZ82015.1]
  J5274_28505 [QXZ82159.1]
  J5274_07295 [QXZ80192.1]
  J5274_18745 [QXZ80957.1]
  J5274_06790 [QXZ79683.1]
GHnc+GH13
  J5274_25990 [QXZ81959.1]
GT1
  J5274_05495 [QXZ79445.1]
  J5274_05485 [QXZ79443.1]
GT2
  J5274_09790 [QXZ76940.1]
  J5274_26780 [QXZ81814.1]
  J5274_05355 [QXZ79417.1]
  J5274_11035 [QXZ77159.1]
  J5274_05350 [QXZ79416.1]
  J5274_18695 [QXZ80949.1]
  J5274_01300 (BcsA) [QXZ78698.1]
  J5274_14535 [QXZ77803.1]
  J5274_06840 [QXZ80186.1]
  J5274_19390 [QXZ81069.1]
  J5274_05455 (BcsA) [QXZ79437.1]
  J5274_24080 [QXZ80838.1]
  J5274_25695 [QXZ81603.1]
  J5274_05360 [QXZ79418.1]
GT4
  J5274_18400 [QXZ80902.1]
  J5274_18380 [QXZ80898.1]
  J5274_14960 [QXZ80297.1]
  J5274_05365 [QXZ79419.1]
  J5274_24070 [QXZ80836.1]
  J5274_24095 [QXZ80841.1]
  J5274_10690 [QXZ80248.1]
  J5274_24020 [QXZ81482.1]
  J5274_22410 [QXZ80557.1]
  J5274_19145 [QXZ81024.1]
  J5274_02645 [QXZ78944.1]
  J5274_19125 [QXZ81021.1]
  J5274_05545 [QXZ79453.1]
  J5274_18180 [QXZ80862.1]
  J5274_10705 [QXZ77102.1]
  J5274_16280 [QXZ78121.1]
  J5274_24055 [QXZ80833.1]
  J5274_05490 [QXZ79444.1]
  J5274_01355 [QXZ78708.1]
  J5274_19115 [QXZ81394.1]
  J5274_18175 (fragment) [QXZ81376.1]
  J5274_19155 [QXZ81026.1]
  J5274_15740 [QXZ80303.1]
GT4+GH1
  J5274_18170 [QXZ80861.1]
GT4+GTnc
  J5274_24035 [QXZ80829.1]
GT8
  J5274_17520 [QXZ78353.1]
GT19
  J5274_12130 (LpxB) [QXZ77357.1]
GT20
  J5274_05230 (OtsA) [QXZ79394.1]
GT25
  J5274_26760 [QXZ81810.1]
  J5274_00565 [QXZ78568.1]
  J5274_21410 [QXZ80393.1]
  J5274_07530 [QXZ79821.1]
  J5274_04715 [QXZ79304.1]
GT28
  J5274_15090 (MurG) [QXZ77903.1]
GT30
  J5274_07915 (WaaA) [QXZ79887.1]
GT41
  J5274_18055 [QXZ78452.1]
  J5274_07245 [QXZ79768.1]
GT51
  J5274_09465 [QXZ76880.1]
  J5274_11270 [QXZ77202.1]
  J5274_02865 (MtgA) [QXZ78985.1]
  J5274_00845 [QXZ78616.1]
  J5274_14490 (PbpC) [QXZ77794.1]
GT73
  J5274_15745 [QXZ78022.1]
GT83
  J5274_09785 [QXZ76939.1]
GT84+GH189+GH94
  J5274_02975 [QXZ79006.1]
GT119
  J5274_15095 (FtsW) [QXZ77904.1]
GT121
  J5274_05640 [QXZ79472.1]
  J5274_07540 [QXZ79823.1]
GTnc
  J5274_18185 [QXZ80863.1]
  J5274_27650 [QXZ82233.1]
  J5274_18420 [QXZ80905.1]
  J5274_08045 [QXZ79911.1]
  J5274_04615 [QXZ79286.1]
CE4
  J5274_16420 (PuuE) [QXZ78147.1]
CE8
  J5274_25125 [QXZ81504.1]
CE9
  J5274_02715 (NagA) [QXZ78957.1]
CE11
  J5274_15050 [QXZ77895.1]
CBM48+GH13
  J5274_05560 (GlgX) [QXZ79456.1]
  J5274_04360 (TreZ) [QXZ80153.1]
  J5274_25980 (GlgB) [QXZ81957.1]
CBM50
  J5274_17910 [QXZ78427.1]
  J5274_10075 [QXZ76988.1]
CBM50+CBM50
  J5274_14140 [QXZ77729.1]

The entry described above is Rhizobium sp. L51/94.